Organism: Spirochaeta lutea. Proteins placed by automatic annotation (unreviewed entries).

Sub-pathway: 7,8-dihydroneopterin triphosphate from GTP
Step 1 of 1: GTP cyclohydrolase I (EC 3.5.4.16). Genes: folE2 (DC28_00290, A0A098R0M3)
  GTP + H2O = 7,8-dihydroneopterin 3'-triphosphate + formate + H(+) [RHEA:17473]

Pathway: 7,8-dihydroneopterin triphosphate biosynthesis (cofactor biosynthesis) in Spirochaeta lutea.
